Gluconeogenesis in Exidia glandulosa HHB12029

Class: Carbohydrate biosynthesis. Proteins placed by automatic annotation (unreviewed entries).

Member: triose-phosphate isomerase (EC 5.3.1.1). Genes: EXIGLDRAFT_722074 (A0A165FGN9)
  D-glyceraldehyde 3-phosphate = dihydroxyacetone phosphate [RHEA:18585]
Member: phosphoenolpyruvate carboxykinase (ATP) (EC 4.1.1.49). Genes: EXIGLDRAFT_662565 (A0A166MR67)
  oxaloacetate + ATP = phosphoenolpyruvate + ADP + CO2 [RHEA:18617]
